A KEGG organism pathway
Organism: Bradyrhizobium xenonodulans (Prokaryotes > Bacteria > Alphaproteobacteria > Bradyrhizobium)
The steps and any description are KEGG's general ones. This genome's genes are matched to them by orthology.
Only part of this genome's gene assignments is listed here.

Genes:
pnp (I3J27_00245): polyribonucleotide nucleotidyltransferase [K00962; EC 2.7.7.8]
eno (I3J27_20320): enolase 1/2/3 [K01689; EC 4.2.1.11]
rho (I3J27_00995): transcription termination factor Rho [K03628]
recQ (I3J27_02655): ATP-dependent DNA helicase RecQ [K03654; EC 5.6.2.4]
hfq (I3J27_18895): host factor-I protein [K03666]
dnaK (I3J27_00775): molecular chaperone DnaK [K04043]
groL (I3J27_05720): chaperonin GroEL [K04077; EC 5.6.1.7]
groL (I3J27_24220): chaperonin GroEL [K04077; EC 5.6.1.7]
groL (I3J27_32485): chaperonin GroEL [K04077; EC 5.6.1.7]
groEL (I3J27_35040): chaperonin GroEL [K04077; EC 5.6.1.7]
I3J27_17660: Rne/Rng family ribonuclease [K08300; EC 3.1.26.12]
I3J27_02035: RNA pyrophosphohydrolase [K08311; EC 3.6.1.-]
I3J27_35725: DEAD/DEAH box helicase [K11927; EC 5.6.2.7]
rnr (I3J27_22090): ribonuclease R [K12573; EC 3.1.13.1]
I3J27_20845: ribonuclease J [K12574; EC 3.1.-.-]
ppk2 (I3J27_10445): polyphosphate kinase [K22468; EC 2.7.4.34]
ppk2 (I3J27_27530): polyphosphate kinase [K22468; EC 2.7.4.34]

Name of this pathway: RNA degradation - Bradyrhizobium xenonodulans
KEGG pathway bxn03018
Class: Genetic Information Processing > Folding, sorting and degradation
